# Protein translocation > peroxisome > importomer translocation system > cargo-receptor docking complex

Organism: Marchantia polymorpha
Source: MapMan bin assignment (PLAZA 5.0)

Protein translocation > peroxisome > importomer translocation system > cargo-receptor docking complex > component Pex13 (1):
- Mapoly0080s0067

Protein translocation > peroxisome > importomer translocation system > cargo-receptor docking complex > component Pex14 (1):
- Mapoly0102s0017

Identifier: 23.4.1.2
Parent bin: Protein translocation > peroxisome > importomer translocation system
Child terms with annotated genes: Protein translocation > peroxisome > importomer translocation system > cargo-receptor docking complex > component Pex13 (1); Protein translocation > peroxisome > importomer translocation system > cargo-receptor docking complex > component Pex14 (1)
